Organism: Digitaria exilis
Source: MapMan bin assignment (PLAZA 5.0)

Genes assigned to this bin (2):
- Dexi2A01G0028430
- Dexi2B01G0027250

MapMan bin: Vesicle trafficking > Golgi-ER retrograde trafficking > protein cargo receptor activities > cargo receptor (PDI-C)
Identifier: 22.2.2.3
Parent bin: Vesicle trafficking > Golgi-ER retrograde trafficking > protein cargo receptor activities
